# Chloroalkane and chloroalkene degradation - Staphylococcus agnetis
KEGG pathway sagq00625
Organism: Staphylococcus agnetis (Prokaryotes > Bacteria > Bacilli > Staphylococcus)
The steps and any description are KEGG's general ones. This genome's genes are matched to them by orthology.
Class: Metabolism > Xenobiotics biodegradation and metabolism

Reactions:
  Chloroacetaldehyde => Chloroacetic acid. Chloroacetaldehyde + NAD+ + H2O <=> Chloroacetic acid + NADH + H+ (R05286, EC 1.2.1.3). Catalysed by aldehyde dehydrogenase (NAD+): EP23_06400, EP23_07730.
  trans-3-Chloroallyl aldehyde => trans-3-Chloroacrylic acid. trans-3-Chloroallyl aldehyde + H2O <=> trans-3-Chloroacrylic acid + 2 H+ (R05237, EC 1.2.1.3). Catalysed by aldehyde dehydrogenase (NAD+): EP23_06400, EP23_07730.
  cis-3-Chloroallyl aldehyde => cis-3-Chloroacrylic acid. cis-3-Chloroallyl aldehyde + H2O <=> cis-3-Chloroacrylic acid + 2 H+ (R05238, EC 1.2.1.3). Catalysed by aldehyde dehydrogenase (NAD+): EP23_06400, EP23_07730.
